L-lysine degradation via saccharopine pathway in Trinickia dinghuensis

Class: Amino-acid degradation. Proteins placed by automatic annotation (unreviewed entries).

Sub-pathway: glutaryl-CoA from L-lysine
Step 6 of 6: dihydrolipoyllysine-residue succinyltransferase (EC 2.3.1.61). Genes: DWV00_19335 (A0A3D8JXJ4)
  N(6)-[(R)-dihydrolipoyl]-L-lysyl-[protein] + succinyl-CoA = N(6)-[(R)-S(8)-succinyldihydrolipoyl]-L-lysyl-[protein] + CoA [RHEA:15213]
